MapMan bin: Protein biosynthesis > translation initiation > Pre-Initiation Complex (PIC) module > eIF3 mRNA-to-PIC binding complex > component eIF3c
Species: Helianthus annuus
Database: MapMan bin assignment (PLAZA 5.0)
Identifier: 17.4.1.3.3
Parent bin: Protein biosynthesis > translation initiation > Pre-Initiation Complex (PIC) module > eIF3 mRNA-to-PIC binding complex

Genes assigned to this bin (4):
HanXRQChr10g0309871, HanXRQChr12g0355961, HanXRQChr12g0358791, HanXRQChr12g0355981
